Cell division > DNA replication > elongation > DNA polymerase alpha complex > replication fork tethering component POLA2
Spirodela polyrhiza, MapMan bin assignment (MapMan store resource 545)

Identifier: 13.1.3.1.2
Parent bin: Cell division > DNA replication > elongation > DNA polymerase alpha complex

Genes assigned to this bin (1):
- spipo11g0065700
